Lipid IV(A) biosynthesis in Paraburkholderia susongensis

Class: Glycolipid biosynthesis. Proteins placed by automatic annotation (unreviewed entries).

Sub-pathway: lipid IV(A) from (3R)-3-hydroxytetradecanoyl-[acyl-carrier-protein] and UDP-N-acetyl-alpha-D-glucosamine
Step 1 of 6: acyl-[acyl-carrier-protein]--UDP-N-acetylglucosamine O-acyltransferase (EC 2.3.1.129). Genes: lpxA (SAMN06265784_101192, A0A1X7I0J5)
  a (3R)-hydroxyacyl-[ACP] + UDP-N-acetyl-alpha-D-glucosamine = a UDP-3-O-[(3R)-3-hydroxyacyl]-N-acetyl-alpha-D-glucosamine + holo-[ACP] [RHEA:67812]
Step 2 of 6: UDP-3-O-acyl-N-acetylglucosamine deacetylase (EC 3.5.1.108). Genes: lpxC (SAMN06265784_108221, A0A1X7LTB1), lpxC (SAMN06265784_109232, A0A1X7LVQ5)
  a UDP-3-O-[(3R)-3-hydroxyacyl]-N-acetyl-alpha-D-glucosamine + H2O = a UDP-3-O-[(3R)-3-hydroxyacyl]-alpha-D-glucosamine + acetate [RHEA:67816]
Step 4 of 6: UDP-2,3-diacylglucosamine diphosphatase (EC 3.6.1.54). Genes: lpxH (SAMN06265784_101369, A0A1X7I6U4)
  UDP-2-N,3-O-bis[(3R)-3-hydroxytetradecanoyl]-alpha-D-glucosamine + H2O = 2-N,3-O-bis[(3R)-3-hydroxytetradecanoyl]-alpha-D-glucosaminyl 1-phosphate + UMP + 2 H(+) [RHEA:25213]
Step 6 of 6: tetraacyldisaccharide 4'-kinase (EC 2.7.1.130). Genes: lpxK (SAMN06265784_11880, A0A1X7M619)
  a lipid A disaccharide + ATP = a lipid IVA + ADP + H(+) [RHEA:67840]
